Organism: Bacteroides thetaiotaomicron VPI-5482, genome GCF_000011065.1 (Bacteroidota); 1 of 7 orthologous groups of one pathway present.

- DotG, Type IVB secretion/DNA transfer system protein DotG/IcmE, contains pentapeptide repeats (COG1357): BT_RS23055 (WP_008764720.1, 220 aa)
Not found in this genome: DotC (COG6034), DotD (COG6035), DotE (COG6036), DotF (COG6037), DotH (COG6038), DotN (COG6039)

Pathway or system: Type IVB secretion/DNA transfer system.
